Lysine biosynthesis in Oryza sativa subsp. japonica
Subsystem of Path2Models BMID000000141346, a genome-scale metabolic model of Oryza sativa subsp. japonica. It holds 14 reactions and 17 genes.
The model assigns no subsystems; reactions are grouped by the KEGG pathway of their KEGG reaction, so a group may be only a fragment of its pathway. Arrows are two-way because the pipeline did not curate directions.

reaction | equation | compartment | EC | gene rule | PMID
MNXR861_i: ATP:L-aspartate 4-phosphotransferase | ATP + L-aspartate(1-) <-> 4-phosphonato-L-aspartic acid(2-) + ADP | intracellular | 2.7.2.4 | LOC4326958 or LOC4334794 or LOC4342980 or LOC4345328 or LOC4346642 | -
MNXR832_i: L-Aspartate-4-semialdehyde:NADP+ oxidoreductase (phosphorylating) | H(+) + 4-phosphonato-L-aspartic acid(2-) + NADPH <-> L-aspartate 4-semialdehyde + NADP(+) + phosphate | intracellular | 1.2.1.11 | LOC4334188 | -
MNXR3044_i: L-Homoserine:NAD+ oxidoreductase | H(+) + NADH(2-) + L-aspartate 4-semialdehyde <-> L-homoserine zwitterion + NAD(+) | intracellular | 1.1.1.3 | LOC4345328 or LOC4346642 | -
MNXR3045_i: L-homoserine:NADP+ oxidoreductase | H(+) + L-aspartate 4-semialdehyde + NADPH <-> L-homoserine zwitterion + NADP(+) | intracellular | 1.1.1.3 | LOC4345328 or LOC4346642 | -
MNXR1556_i: 2,3,4,5-Tetrahydrodipicolinate:NADP+ oxidoreductase | H(+) + NADPH + (S)-2,3-dihydrodipicolinate <-> (S)-2,3,4,5-tetrahydrodipicolinate(2-) + NADP(+) | intracellular | 1.3.1.26 | LOC4329224 or LOC4332231 | -
MNXR48677_i: L-2-Aminoadipate-6-semialdehyde:NAD(P)+ 6-oxidoreductase | H(+) + alpha-Aminoadipoyl-S-acyl enzyme + NADPH <-> allysine zwitterion + NADP(+) + Holo-Lys2 | intracellular | 1.2.1.31 | LOC4347172 | -
MNXR59725_i: L-2-Aminoadipate-6-semialdehyde:NAD(P)+ 6-oxidoreductase | L-Aminoadipate_adenylate + Holo-Lys2 <-> H(+) + AMP + alpha-Aminoadipoyl-S-acyl enzyme | intracellular | 1.2.1.31 | LOC4347172 | -
MNXR33992_i: LL-2,6-diaminoheptanedioate:2-oxoglutarate aminotransferase | H(+) + H2O + (S)-2,3,4,5-tetrahydrodipicolinate(2-) + L-glutamate <-> 2-oxoglutarate + (2S,6S)-2,6-diaminopimelic acid dizwitterion | intracellular | 2.6.1.83 | LOC4331930 or LOC4332563 | -
MNXR1432_i: LL-2,6-Diaminoheptanedioate 2-epimerase | (2S,6S)-2,6-diaminopimelic acid dizwitterion <-> meso-2,6-diaminopimelic acid dizwitterion | intracellular | 5.1.1.7 | LOC4352558 | -
MNXR1430_i: meso-2,6-diaminoheptanedioate carboxy-lyase (L-lysine-forming) | H(+) + meso-2,6-diaminopimelic acid dizwitterion <-> CO(2) + L-lysinium(1+) | intracellular | 4.1.1.20 | LOC4329234 | -
MNXR15595_i: 2,3,4,5-Tetrahydrodipicolinate:NAD+ oxidoreductase | H(+) + NADH(2-) + (S)-2,3-dihydrodipicolinate <-> (S)-2,3,4,5-tetrahydrodipicolinate(2-) + NAD(+) | intracellular | 1.3.1.26 | LOC4329224 or LOC4332231 | -
MNXR61396_i: L-aspartate-4-semialdehyde hydro-lyase [adding pyruvate and cyclizing; (2S,4S)-4-hydroxy-2,3,4,5-tetrahydrodipicolinate-forming] | pyruvate + L-aspartate 4-semialdehyde <-> H(+) + H2O + (4S)-4-hydroxy-2,3,4,5-tetrahydro-(2S)-dipicolinate | intracellular | 4.3.3.-, 4.3.3.7 | LOC4335317 or LOC4336734 | -
MNXR59445_i: L-2-aminoadipate-6-semialdehyde:NAD(P)+ 6-oxidoreductase | H(+) + L-2-aminoadipate + ATP <-> diphosphate(3-) + L-Aminoadipate_adenylate | intracellular | 1.2.1.31 | LOC4347172 | -
MNXR3441_i: 2-Hydroxybutane-1,2,4-tricarboxylate hydro-lyase | H2O + but-1-ene-1,2,4-tricarboxylate <-> (2R)-homocitrate | intracellular | 4.2.1.114, 4.2.1.36, 4.2.1.79 | LOC4331547 or LOC4340833 | -

Genes: LOC4326958, LOC4334794, LOC4342980, LOC4345328, LOC4346642, LOC4334188, LOC4331930, LOC4332563, LOC4335317, LOC4336734, LOC4329224, LOC4332231, LOC4352558, LOC4329234, LOC4347172, LOC4331547, LOC4340833